Carbohydrate metabolism > oxidative pentose phosphate pathway > non-oxidative phase
Ceratophyllum demersum, MapMan bin assignment (PLAZA 5.0)

Identifier: 3.9.2
Parent bin: Carbohydrate metabolism > oxidative pentose phosphate pathway
Child terms with annotated genes: Carbohydrate metabolism > oxidative pentose phosphate pathway > non-oxidative phase > ribose 5-phosphate isomerase (3); Carbohydrate metabolism > oxidative pentose phosphate pathway > non-oxidative phase > ribulose-phosphate 3-epimerase (1); Carbohydrate metabolism > oxidative pentose phosphate pathway > non-oxidative phase > transketolase (3); Carbohydrate metabolism > oxidative pentose phosphate pathway > non-oxidative phase > transaldolase (2)

Carbohydrate metabolism > oxidative pentose phosphate pathway > non-oxidative phase > ribose 5-phosphate isomerase (3):
- CDE04G0264
- CDE07G1771
- CDE10G0370

Carbohydrate metabolism > oxidative pentose phosphate pathway > non-oxidative phase > ribulose-phosphate 3-epimerase (1):
CDE02G2761

Carbohydrate metabolism > oxidative pentose phosphate pathway > non-oxidative phase > transketolase (3):
- CDE04G2074
- CDE12G0005
- CDE11G0940

Carbohydrate metabolism > oxidative pentose phosphate pathway > non-oxidative phase > transaldolase (2):
CDE05G2158 CDE05G3080
